# Carbohydrate metabolism > oxidative pentose phosphate pathway > oxidative phase > glucose-6-phosphate dehydrogenase

Organism: Vaccinium macrocarpon
Source: MapMan bin assignment (PLAZA 5.0)

Genes assigned to this bin (4):
- vmacro01592
- vmacro12088
- vmacro01045
- vmacro05925

Identifier: 3.9.1.1
Parent bin: Carbohydrate metabolism > oxidative pentose phosphate pathway > oxidative phase
